Alanine and Aspartate Metabolism in Paenibacillus tianmuensis CGMCC 1 8946
Subsystem of EMBL GEMs Paenibacillus tianmuensis CGMCC 1 8946, a genome-scale metabolic model of Paenibacillus tianmuensis CGMCC 1 8946. It holds 6 reactions and 12 genes.
The model file names no subsystems; reactions are grouped by the subsystem or pathway that their identifiers have in BiGG, VMH, KEGG or MetaCyc, so a group may be only a fragment of its pathway.

1. Alanine racemase, EC 5.1.1.1
   L-Alanine <-> D-Alanine  (cytosol)
   Genes: WP_090673630.1 or WP_090674802.1

2. L-alanine transaminase, EC 2.6.1.2
   2-Oxoglutarate + L-Alanine <-> L-Glutamate + Pyruvate  (cytosol)
   Genes: WP_090671913.1 or WP_090671942.1

3. Aspartate transaminase, EC 2.6.1.1
   2-Oxoglutarate + L-Aspartate <-> L-Glutamate + Oxaloacetate  (cytosol)
   Genes: WP_090669560.1 or WP_090674293.1 or WP_090674686.1 or WP_090675224.1

4. Asparagine synthase (glutamine-hydrolysing), EC 6.3.5.4
   L-Aspartate + ATP + L-Glutamine + H2O -> AMP + L-Asparagine + L-Glutamate + H+ + Diphosphate  (cytosol)
   Genes: WP_090666462.1 or WP_090669460.1

5. L-aspartate oxidase, EC 1.4.3.2
   L-Aspartate + H2O + O2 -> Hydrogen peroxide + Ammonium + Oxaloacetate  (cytosol)
   Genes: WP_090670182.1

6. L-aspartase, EC 4.3.1.1
   L-Aspartate -> Fumarate + Ammonium  (cytosol)
   Genes: WP_090667093.1

Genes: WP_090673630.1, WP_090674802.1, WP_090671913.1, WP_090671942.1, WP_090666462.1, WP_090669460.1, WP_090670182.1, WP_090667093.1, WP_090669560.1, WP_090674293.1, WP_090674686.1, WP_090675224.1